Organism: Gorilla gorilla gorilla. Proteins placed by automatic annotation (unreviewed entries).

Sub-pathway: L-alanine and anthranilate from L-kynurenine
Step 1 of 1: kynureninase (EC 3.7.1.3). Genes: KYNU (G3QWT2)
  L-kynurenine + H2O = anthranilate + L-alanine + H(+) [RHEA:16813]
  3-hydroxy-L-kynurenine + H2O = 3-hydroxyanthranilate + L-alanine + H(+) [RHEA:25143]
Step 1 of 1: kynureninase (EC 3.7.1.3). Genes: KYNU (G3RXV2)
  3-hydroxy-L-kynurenine + H2O = 3-hydroxyanthranilate + L-alanine + H(+) [RHEA:25143]
  L-kynurenine + H2O = anthranilate + L-alanine + H(+) [RHEA:16813]

Sub-pathway: kynurenate from L-kynurenine
Step 1 of 2: kynurenine--oxoglutarate transaminase (EC 2.6.1.7); cysteine-S-conjugate beta-lyase (EC 4.4.1.13); kynurenine--glyoxylate transaminase (EC 2.6.1.63). Genes: KYAT3 (G3QNS8)
  L-kynurenine + 2-oxoglutarate = kynurenate + L-glutamate + H2O [RHEA:65560]
  an S-substituted L-cysteine + H2O = a thiol + pyruvate + NH4(+) [RHEA:18121]
  L-kynurenine + glyoxylate = kynurenate + glycine + H2O [RHEA:65896]
  3-hydroxy-L-kynurenine + glyoxylate = xanthurenate + glycine + H2O [RHEA:65900]

Pathway: L-kynurenine degradation (amino-acid degradation) in Gorilla gorilla gorilla.
